Pathway: Nitrogen metabolism - Sphingobacterium oryzagri
KEGG pathway sop00910
Organism: Sphingobacterium oryzagri (Prokaryotes > Bacteria > Bacteroidota > Sphingobacterium)
Derived from the reference map by orthology, which does not show that the pathway is active here.
Only part of this genome's gene assignments is listed here.
Class: Metabolism > Energy metabolism

The biological process of the nitrogen cycle is a complex interplay among different microorganisms catalyzing different reactions, where nitrogen is found in various oxidation states ranging from +5 in nitrate to -3 in ammonia. The core nitrogen cycle involves four reduction pathways and two oxidation pathways. Nitrogen fixation is the process of reducing atmospheric molecular nitrogen to ammonia, a biologically useful reduced form incorporated into amino acids and other vital compounds. The ability of fixing atmospheric nitrogen by the nitrogenase enzyme complex is present in restricted prokaryotes (diazotrophs). The other reduction pathways are assimilatory nitrate reduction and dissimilatory nitrate reduction both for conversion to ammonia, and denitrification. Denitrification is a respiration in which nitrate or nitrite is reduced as a terminal electron acceptor under low oxygen or anoxic conditions, producing gaseous nitrogen compounds (N2, NO and N2O) to the atmosphere. The two oxidation pathways are nitrification and anaerobic ammonium oxidation (anammox). Nitrification is the oxidation of ammonia (NH3) with oxygen into nitrite followed by the oxidation of nitrite into nitrate. The first step is performed by ammonia-oxidizing microorganisms (e.g., Nitrosomonas and Nitrosococcus) and the second step by nitrite-oxidizing microorganisms (e.g., Nitrobacter). Anammox is a biochemical process of oxidizing ammonium (NH4+) into dinitrogen gas (N2) using nitrite as an electron acceptor. It occurs in the anammoxosome, a membrane bound compartment inside the cytoplasm, of anammox bacteria (e.g., Planctomycetes).

## Reactions
* Nitrite => Ammonia. Ammonia + 3 NAD+ + 2 H2O <=> Nitrite + 3 NADH + 3 H+ (R00787, EC 1.7.1.15). Catalysed by nitrite reductase (NADH) large subunit: nirB (PQ465_18760); nitrite reductase (NADH) small subunit: nirD (PQ465_18765).
* Ammonia => L-Glutamine. ATP + L-Glutamate + Ammonia <=> ADP + Orthophosphate + L-Glutamine (R00253, EC 6.3.1.2). Catalysed by glutamine synthetase: PQ465_06370.
* L-Glutamate <=> Ammonia. L-Glutamate + NADP+ + H2O <=> 2-Oxoglutarate + Ammonia + NADPH + H+ (R00248, EC 1.4.1.13). Catalysed by glutamate synthase (NADPH) large chain: gltB (PQ465_17755).
* L-Glutamine => L-Glutamate. 2 L-Glutamate + NADP+ <=> L-Glutamine + 2-Oxoglutarate + NADPH + H+ (R00114, EC 1.4.1.13). Catalysed by glutamate synthase (NADPH) large chain: gltB.
